Organism: Gossypium raimondii

Inferred computationally, by protein orthology, from the curated rice pathway; names of forms and residue numbers follow that pathway's proteins.

Steps (the source gives no order; links and order are inferred where one step's product is used by another):

Step 1: NPR1/NH1 activated by SA and Cu2+
Inputs: Cu2+ + ST + LOC105792935
Outputs: activated NPR1/NH1
Location: cytosol
Where:
  ST = salicylate
  activated NPR1/NH1 = complex of Cu2+, ST, LOC105792935
Followed by: step 2

Step 2: Nuclear uptake of activated NPR1/NH1
Inputs: activated NPR1/NH1 [cytosol]
Outputs: activated NPR1/NH1 [nucleoplasm]
Followed by: step 3

Step 3: TGA2/4 like binds activated NPR1/NH1
Inputs: activated NPR1/NH1 + TGA2/4 like
Outputs: TGA/activated NPR1
Location: nucleoplasm
Where:
  TGA2/4 like = any of Homologues of OS03G0318600, Homologues of OS01G0859500
  Homologues of OS03G0318600 = any of LOC105782814, LOC105782693, LOC105761575, LOC105776821
  Homologues of OS01G0859500 = any of LOC105799216, LOC105792684, LOC105767455
  TGA/activated NPR1 = complex of activated NPR1/NH1, TGA2/4 like
Followed by: step 4

Step 4: SSN2 binds TGA/activated NPR1
Inputs: LOC105795197 + TGA/activated NPR1
Outputs: TGA/NPR1/SSN2 complex
Location: nucleoplasm
Where:
  TGA/NPR1/SSN2 complex = complex of TGA/activated NPR1, LOC105795197

Step 5: Formation of EDS1/PAD4 complex
Inputs: LOC105779617 + LOC105764911
Outputs: EDS1/PAD4 complex
Location: cytosol
Activators (+): ST
Where:
  EDS1/PAD4 complex = complex of LOC105779617, LOC105764911
Followed by: step 6

Step 6: Nuclear uptake of EDs1/PAD4 complex
Inputs: EDS1/PAD4 complex [cytosol]
Outputs: EDS1/PAD4 complex [nucleoplasm]
Followed by: step 7

Step 7: Transcription of ICS1(Os09g0361500)
Outputs: Homologues of ICS1(Os09g0361500)
Location: nucleoplasm
Activators (+): activated CaM/CBP60g/SARD1 complex | EDS1/PAD4 complex | CPK5/Ca2+/WRKY complex
Inhibitors (-): activated CaM/CBP60a complex
Where:
  Homologues of ICS1(Os09g0361500) = any of LOC105766245, LOC105764622
  activated CaM/CBP60g/SARD1 complex = complex of Homologues of Os02g0177800, Homologues of OS01G0134700, CaM/Ca2+
  Homologues of Os02g0177800 = any of LOC105774136, LOC105782905, LOC105768845, LOC105778179, LOC105790228
  Homologues of OS01G0134700 = any of LOC105798669, LOC105765644
  CaM/Ca2+ = complex of Ca2+, Ghost homologue of CaM
  activated CaM/CBP60a complex = complex of Homologues of Os03g0436300, CaM/Ca2+
  Homologues of Os03g0436300 = any of LOC105788556, LOC105765752
  CPK5/Ca2+/WRKY complex = complex of CPK5/Ca2+ complex, Homologues of Os06g0649000
  CPK5/Ca2+ complex = complex of Homologues of OS02G0685900, Ca2+
  Homologues of OS02G0685900 = any of LOC105795030, LOC105780501, LOC105784325, LOC105762700, LOC105783389
  Homologues of Os06g0649000 = any of LOC105773839, LOC105774121, LOC105769109, LOC105774470, LOC105768978

Step 8: Cu2+ Salicylic acid activate NPR3/NPR4
Inputs: Homologues of OsNH3/OsNH2/NPR3/NPR4 Like (OS01G0767900) + Cu2+ + ST
Outputs: activated NPR3/NPR4
Location: cytosol
Where:
  Homologues of OsNH3/OsNH2/NPR3/NPR4 Like (OS01G0767900) = any of LOC105798099, LOC105777089, LOC105799009
  activated NPR3/NPR4 = complex of Cu2+, ST, Homologues of OsNH3/OsNH2/NPR3/NPR4 Like (OS01G0767900)
Followed by: step 9

Step 9: Proteasomal degradation of OsNH1/NPR1 like
Inputs: LOC105792935
Location: cytosol
Activators (+): activated NPR3/NPR4

Step 10: Transcription of HSF1
Outputs: LOC105788353
Location: nucleoplasm
Activators (+): Phosphorylated WRKY 45

Step 11: Transcription of WRKY42
Outputs: LOC105770847
Location: nucleoplasm

Step 12: Transcription of WRKY 76
Outputs: LOC105768161
Location: nucleoplasm

Step 13: SA binds and activates OsMPK6
Inputs: ST + Homologues of MPK6(Os10g0533600)
Outputs: activated MPK6
Location: cytosol
Where:
  Homologues of MPK6(Os10g0533600) = any of LOC105765255, LOC105789096
  activated MPK6 = complex of ST, Homologues of MPK6(Os10g0533600)

Step 14: Homologous recombination DNA repair (BRCA2A like)
Inputs: LOC105780797 + DNA breakage
Outputs: Homologous recombination/ DNA repair
Location: nucleoplasm

Step 15: Homologous recombiantion DNA repair (RAD51)
Inputs: Homologues of RAD51 (Os12g0497300) + DNA breakage
Outputs: Homologous recombination/ DNA repair
Location: nucleoplasm
Activators (+): salicylate
Where:
  Homologues of RAD51 (Os12g0497300) = any of LOC105771048, LOC105774595

Members (43): LOC105761575, LOC105762700, LOC105764622, LOC105764911, LOC105765255, LOC105765644, LOC105765752, LOC105766245, LOC105767455, LOC105768161, LOC105768845, LOC105768978, LOC105769109, LOC105770847, LOC105771048, LOC105773839, LOC105774121, LOC105774136, LOC105774470, LOC105774595, LOC105776821, LOC105777089, LOC105778179, LOC105779617, LOC105780501, LOC105780797, LOC105782693, LOC105782814, LOC105782905, LOC105783389, LOC105784325, LOC105788353, LOC105788556, LOC105789096, LOC105790228, LOC105792684, LOC105792935, LOC105795030, LOC105795197, LOC105798099, LOC105798669, LOC105799009, LOC105799216

Pathway: Salicylic acid signaling
Plant Reactome R-GRA-6788019

Parent pathway: Hormone signaling, transport, and metabolism